Organism: Oryza sativa ssp. japonica
Source: MapMan bin assignment (PLAZA 5.0)

Endoplasmic reticulum (11):
LOC4326806 LOC4327971 LOC4329624 LOC4329652 LOC4332486 LOC4334011 LOC4335881 LOC4337858 LOC4340223 LOC4347226 LOC4350002

Chloroplast (3):
- LOC4331512 (thiol-disulfide oxidoreductase LTO1)
- LOC4347271 (protein disulfide-isomerase SCO2)
- LOC4332227 (protein SPA, chloroplastic)

Mitochondrion (1):
- LOC4336462 (mitochondrial intermembrane space import and assembly protein 40 homolog)

Apoplast (1):
LOC4339541

MapMan bin: Protein modification > cysteine disulfide formation
Identifier: 18.12
Parent bin: Protein modification
Child terms with annotated genes: Protein modification > cysteine disulfide formation > endoplasmic reticulum (11); Protein modification > cysteine disulfide formation > chloroplast (3); Protein modification > cysteine disulfide formation > mitochondrion (1); Protein modification > cysteine disulfide formation > apoplast (1)
